Phospholipid metabolism in Alteromonas confluentis

Class: Lipid metabolism. Proteins placed by automatic annotation (unreviewed entries).

Member: acyl phosphate:glycerol-3-phosphate acyltransferase (EC 2.3.1.275). Genes: plsY (BFC18_04935, A0A1E7ZEZ6)
  an acyl phosphate + sn-glycerol 3-phosphate = a 1-acyl-sn-glycero-3-phosphate + phosphate [RHEA:34075]
Member: phosphate acyltransferase (EC 2.3.1.274). Genes: plsX (BFC18_01800, A0A1E7ZGP4)
  a fatty acyl-[ACP] + phosphate = an acyl phosphate + holo-[ACP] [RHEA:42292]
